Organism: Brevirhabdus pacifica. Proteins placed by automatic annotation (unreviewed entries).

Sub-pathway: spermidine from putrescine
Step 1 of 1: spermidine synthase (EC 2.5.1.16). Genes: speE (BV394_01445, A0A1U7DF05)
  S-adenosyl 3-(methylsulfanyl)propylamine + putrescine = S-methyl-5'-thioadenosine + spermidine + H(+) [RHEA:12721]

Pathway: spermidine biosynthesis (amine and polyamine biosynthesis) in Brevirhabdus pacifica.
